Morphine addiction - Mandrillus leucophaeus (drill)
KEGG pathway mleu05032
Organism: Mandrillus leucophaeus (drill) (Eukaryotes > Animals > Mammals > Primates)
Projected from a reference pathway through KEGG orthologs, so not all of it need apply to this organism.
Class: Human Diseases > Substance dependence

Morphine is an alkaloid from the plant extracts of opium poppy. Although morphine is highly effective for the treatment of pain, it is also known to be intensely addictive. We now know that the most important brain-reward circuit involves dopamine (DA) -containing neurons in the ventral tegmental area (VTA) of the midbrain and their target areas in the limbic forebrain, in particular, the nucleus accumbens (NAc) and frontal regions of cerebral cortex. Morphine can cause indirect excitation of VTA dopamine neurons by reducing inhibitory synaptic transmission mediated by GABAergic neurons. The chronic use of morphine is characterized by adaptive changes in neurons and neuronal communication; such adaptations (e.g., 'superactivation' of adenylyl cyclase) must underlie altered behaviour associated with morphine dependence and withdrawal syndrome, as well as drug-induced craving and relapse to drug use.

[Interactions and regulation (reference wiring, genes placed by orthology)]
- 4-Aminobutanoate activates GABRA1 group (GABRA1, GABRA6, GABRA3, GABRA2, GABRA4, GABRA5, GABRB2, GABRB1, GABRB3, GABRG2, GABRG1, GABRG3, GABRD, GABRE, GABRQ, GABRP, GABRR2, GABRR1, GABRR3) and GABBR1/GABBR2.
- GABBR1/GABBR2 activates GNAI3 group (GNAI3, GNAI1, GNAI2, GNAO1, GNB1, GNB2, GNB3, GNB4, GNB5, GNG2, GNG3, GNG12, GNGT1, GNGT2, 105550079 [GNG12]).
- GNAI3 group activates 105542557 [KCNJ6].
- Morphine sulfate (USP)/Morphine hydrochloride hydrate (JP19)/Morphine (BAN) activates OPRM1.
- OPRM1 activates GNAI3 group.
- GNAI3 group activates KCNJ3 group (KCNJ3, KCNJ9, KCNJ5, 105542557 [KCNJ6]).
- GNAI3 group inhibits ADCY2 group (ADCY2, ADCY3, ADCY4, ADCY5, ADCY6, ADCY7, ADCY8, ADCY9, 105541972 [ADCY1]) and CACNA1A/CACNA1B.
- ADCY2 group activates 3',5'-Cyclic AMP.
- 3',5'-Cyclic AMP activates PRKACG/PRKACB/PRKACA.
- GRK3 group (GRK3, GRK2, GRK4, GRK6, GRK5) activates OPRM1 by phosphorylation.
- OPRM1 activates 105548339 [GNAS]/105548340 [GNAS].
- GNAI3 group activates ADCY2 group.
- PRKACG/PRKACB/PRKACA activates GNAI3 group by phosphorylation.
- 105548339 [GNAS]/105548340 [GNAS] activates ADCY2 group.
- Dopamine activates DRD1.
- DRD1 activates 105548339 [GNAS]/105548340 [GNAS].
- ARRB2/ARRB1 binds OPRM1.
- PRKCA/PRKCB/PRKCG activates ADCY2 group.
- PRKCA/PRKCB/PRKCG activates GNAI3 group by phosphorylation.
- Adenosine activates ADORA1.

[Genes]
- GRK3 (105536092): beta-adrenergic receptor kinase 2 [K00910; EC 2.7.11.15]
- GRK2 (105544458): beta-adrenergic receptor kinase 1 [K00910; EC 2.7.11.15]
- PRKCA (105548239): protein kinase C alpha type [K02677; EC 2.7.11.13]
- DRD1 (105546863): D(1A) dopamine receptor [K04144]
- OPRM1 (105532578): mu-type opioid receptor isoform X1 [K04215]
- ADORA1 (105547086): adenosine receptor A1 isoform X1 [K04265]
- CACNA1A (105550082): LOW QUALITY PROTEIN: voltage-dependent P/Q-type calcium channel subunit alpha-1A [K04344]
- PRKACG (105532068): cAMP-dependent protein kinase catalytic subunit gamma [K04345; EC 2.7.11.11]
- PRKACB (105538055): cAMP-dependent protein kinase catalytic subunit beta isoform X1 [K04345; EC 2.7.11.11]
- PRKACA (105540992): cAMP-dependent protein kinase catalytic subunit alpha isoform X1 [K04345; EC 2.7.11.11]
- 105550079: guanine nucleotide-binding protein G(I)/G(S)/G(O) subunit gamma-7-like [K04347]
- GNG12 (105550105): guanine nucleotide-binding protein G(I)/G(S)/G(O) subunit gamma-12 [K04347]
- ARRB2 (105539985): beta-arrestin-2 [K04439]
- ARRB1 (105555216): beta-arrestin-1 [K04439]
- GNAO1 (105533439): guanine nucleotide-binding protein G(o) subunit alpha isoform X1 [K04534]
- GNB1 (105544663): guanine nucleotide-binding protein G(I)/G(S)/G(T) subunit beta-1 isoform X1 [K04536]
- GNB2 (105543670): guanine nucleotide-binding protein G(I)/G(S)/G(T) subunit beta-2 [K04537]
- GNB4 (105539926): guanine nucleotide-binding protein subunit beta-4 [K04538]
- GNB5 (105544043): LOW QUALITY PROTEIN: guanine nucleotide-binding protein subunit beta-5 [K04539]
- GNG3 (105549051): guanine nucleotide-binding protein G(I)/G(S)/G(O) subunit gamma-3 [K04540]
- GNGT1 (105535557): guanine nucleotide-binding protein G(T) subunit gamma-T1 [K04548]
- GNGT2 (105553288): guanine nucleotide-binding protein G(I)/G(S)/G(O) subunit gamma-T2 [K04549]
- GABBR1 (105548308): gamma-aminobutyric acid type B receptor subunit 1 isoform X1 [K04615]
- GABBR2 (105549294): gamma-aminobutyric acid type B receptor subunit 2 [K04615]
- GNAI3 (105530947): guanine nucleotide-binding protein G(k) subunit alpha [K04630]
- GNAI1 (105543912): guanine nucleotide-binding protein G(i) subunit alpha-1 [K04630]
- GNAI2 (105548989): guanine nucleotide-binding protein G(i) subunit alpha-2 isoform X1 [K04630]
- 105548339: guanine nucleotide-binding protein G(s) subunit alpha isoforms XLas isoform X1 [K04632]
- 105548340: neuroendocrine secretory protein 55 [K04632]
- CACNA1B (105543338): voltage-dependent N-type calcium channel subunit alpha-1B [K04849]
- KCNJ3 (105548107): G protein-activated inward rectifier potassium channel 1 isoform X1 [K04997]
- KCNJ5 (105528620): G protein-activated inward rectifier potassium channel 4 isoform X1 [K04999]
- 105542557: G protein-activated inward rectifier potassium channel 2 [K05000]
- KCNJ9 (105532278): G protein-activated inward rectifier potassium channel 3 [K05002]
- GABRA1 (105529502): gamma-aminobutyric acid receptor subunit alpha-1 isoform X1 [K05175]
- GABRA6 (105529504): gamma-aminobutyric acid receptor subunit alpha-6 [K05175]
- GABRA3 (105535172): gamma-aminobutyric acid receptor subunit alpha-3 [K05175]
- GABRA2 (105536046): gamma-aminobutyric acid receptor subunit alpha-2 isoform X1 [K05175]
- GABRA4 (105538263): gamma-aminobutyric acid receptor subunit alpha-4 isoform X1 [K05175]
- GABRA5 (105540758): gamma-aminobutyric acid receptor subunit alpha-5 [K05175]
- GABRB2 (105529505): gamma-aminobutyric acid receptor subunit beta-2 isoform X1 [K05181]
- GABRB1 (105535819): gamma-aminobutyric acid receptor subunit beta-1 [K05181]
- GABRB3 (105540756): gamma-aminobutyric acid receptor subunit beta-3 isoform X1 [K05181]
- GABRD (105544661): gamma-aminobutyric acid receptor subunit delta [K05184]
- GABRE (105533037): gamma-aminobutyric acid receptor subunit epsilon [K05185]
- GABRG2 (105529500): gamma-aminobutyric acid receptor subunit gamma-2 isoform X1 [K05186]
- GABRG1 (105533234): gamma-aminobutyric acid receptor subunit gamma-1 isoform X1 [K05186]
- GABRG3 (105540769): gamma-aminobutyric acid receptor subunit gamma-3 [K05186]
- GABRP (105530919): gamma-aminobutyric acid receptor subunit pi [K05189]
- GABRR2 (105542767): gamma-aminobutyric acid receptor subunit rho-2 isoform X1 [K05190]
- GABRR1 (105542768): gamma-aminobutyric acid receptor subunit rho-1 isoform X1 [K05190]
- GABRR3 (105544371): gamma-aminobutyric acid receptor subunit rho-3 [K05190]
- GABRQ (105535171): gamma-aminobutyric acid receptor subunit theta [K05192]
- GNB3 (105541805): guanine nucleotide-binding protein G(I)/G(S)/G(T) subunit beta-3 isoform X1 [K07825]
- GNG2 (105553607): guanine nucleotide-binding protein G(I)/G(S)/G(O) subunit gamma-2 isoform X1 [K07826]
- 105541972: uncharacterized protein LOC105541972 [K08041; EC 4.6.1.1]
- ADCY2 (105535662): adenylate cyclase type 2 [K08042; EC 4.6.1.1]
- ADCY3 (105534027): adenylate cyclase type 3 [K08043; EC 4.6.1.1]
- ADCY4 (105532738): adenylate cyclase type 4 [K08044; EC 4.6.1.1]
- ADCY5 (105533183): adenylate cyclase type 5 [K08045; EC 4.6.1.1]
- ADCY6 (105544918): adenylate cyclase type 6 isoform X1 [K08046; EC 4.6.1.1]
- ADCY7 (105545643): adenylate cyclase type 7 [K08047; EC 4.6.1.1]
- ADCY8 (105530895): adenylate cyclase type 8 isoform X1 [K08048; EC 4.6.1.1]
- ADCY9 (105541508): adenylate cyclase type 9 [K08049; EC 4.6.1.1]
- GRK4 (105532692): G protein-coupled receptor kinase 4 [K08291; EC 2.7.11.16]
- GRK6 (105546705): G protein-coupled receptor kinase 6 [K08291; EC 2.7.11.16]
- GRK5 (105554561): G protein-coupled receptor kinase 5 isoform X1 [K08291; EC 2.7.11.16]
- PDE4C (105547605): cAMP-specific phosphodiesterase 4 [K13293; EC 3.1.4.53]
- 105549817: cAMP-specific phosphodiesterase 4 [K13293; EC 3.1.4.53]
- PDE4B (105550089): cAMP-specific phosphodiesterase 4 [K13293; EC 3.1.4.53]
- PDE4D (105552363): cAMP-specific phosphodiesterase 4 [K13293; EC 3.1.4.53]
- PDE3B (105553482): cGMP-inhibited 3',5'-cyclic phosphodiesterase B [K13296; EC 3.1.4.17]
- PDE11A (105548019): dual 3',5'-cyclic-AMP and -GMP phosphodiesterase 11 [K13298; EC 3.1.4.17, 3.1.4.35]
- PDE1C (105533684): calcium/calmodulin-dependent 3',5'-cyclic nucleotide phosphodiesterase [K13755; EC 3.1.4.17]
- PDE1B (105548559): calcium/calmodulin-dependent 3',5'-cyclic nucleotide phosphodiesterase [K13755; EC 3.1.4.17]
- PDE1A (105553883): calcium/calmodulin-dependent 3',5'-cyclic nucleotide phosphodiesterase [K13755; EC 3.1.4.17]
- SLC32A1 (105535777): vesicular inhibitory amino acid transporter [K15015]
- PDE2A (105549228): cGMP-dependent 3',5'-cyclic phosphodiesterase [K18283; EC 3.1.4.17]
- PDE7B (105538555): high affinity cAMP-specific 3',5'-cyclic phosphodiesterase 7 [K18436; EC 3.1.4.53]
- PDE7A (105553989): high affinity cAMP-specific 3',5'-cyclic phosphodiesterase 7 [K18436; EC 3.1.4.53]
- PDE8B (105551102): high affinity cAMP-specific and IBMX-insensitive 3',5'-cyclic phosphodiesterase 8 [K18437; EC 3.1.4.53]
- PDE8A (105551275): high affinity cAMP-specific and IBMX-insensitive 3',5'-cyclic phosphodiesterase 8 [K18437; EC 3.1.4.53]
- PDE10A (105553532): cAMP and cAMP-inhibited cGMP 3',5'-cyclic phosphodiesterase 10 [K18438; EC 3.1.4.17, 3.1.4.35]
- PDE3A (105536187): cGMP-inhibited 3',5'-cyclic phosphodiesterase A [K19021; EC 3.1.4.17]
- PRKCB (105545146): protein kinase C beta type [K19662; EC 2.7.11.13]
- PRKCG (105539692): protein kinase C gamma type [K19663; EC 2.7.11.13]
